Organism: Sulfitobacter mediterraneus. Proteins placed by automatic annotation (unreviewed entries).

Sub-pathway: AMP from IMP
Step 1 of 2: adenylosuccinate synthase (EC 6.3.4.4). Genes: purA (PM02_14395, A0A061SRU9)
  IMP + L-aspartate + GTP = N(6)-(1,2-dicarboxyethyl)-AMP + GDP + phosphate + 2 H(+) [RHEA:15753]
Step 2 of 2: adenylosuccinate lyase (EC 4.3.2.2). Genes: PM02_16885 (A0A061SR41)
  N(6)-(1,2-dicarboxyethyl)-AMP = fumarate + AMP [RHEA:16853]
  (2S)-2-[5-amino-1-(5-phospho-beta-D-ribosyl)imidazole-4-carboxamido]succinate = 5-amino-1-(5-phospho-beta-D-ribosyl)imidazole-4-carboxamide + fumarate [RHEA:23920]

Pathway: AMP biosynthesis via de novo pathway (purine metabolism) in Sulfitobacter mediterraneus.
